ADP-L-glycero-beta-D-manno-heptose biosynthesis in Erwinia piriflorinigrans CFBP 5888

Class: Nucleotide-sugar biosynthesis. Proteins placed by automatic annotation (unreviewed entries).

Sub-pathway: ADP-L-glycero-beta-D-manno-heptose from D-glycero-beta-D-manno-heptose 7-phosphate
Step 1 of 4: D-glycero-beta-D-manno-heptose-7-phosphate kinase (EC 2.7.1.167); D-glycero-beta-D-manno-heptose 1-phosphate adenylyltransferase (EC 2.7.7.70). Genes: rfaE (EPIR_0446, V5Z4G2)
  D-glycero-beta-D-manno-heptose 7-phosphate + ATP = D-glycero-beta-D-manno-heptose 1,7-bisphosphate + ADP + H(+) [RHEA:27473]
  D-glycero-beta-D-manno-heptose 1-phosphate + ATP + H(+) = ADP-D-glycero-beta-D-manno-heptose + diphosphate [RHEA:27465]
Step 4 of 4: ADP-glyceromanno-heptose 6-epimerase (EC 5.1.3.20). Genes: waaD (EPIR_0100, V5Z2Q8)
  ADP-D-glycero-beta-D-manno-heptose = ADP-L-glycero-beta-D-manno-heptose [RHEA:17577]
